IMP biosynthesis via salvage pathway in Shewanella livingstonensis

Class: Purine metabolism. Proteins placed by automatic annotation (unreviewed entries).

Sub-pathway: IMP from hypoxanthine
Step 1 of 1: hypoxanthine phosphoribosyltransferase (EC 2.4.2.8). Genes: hpt (EGC82_04750, A0A3G8LQS8)
  GMP + diphosphate = guanine + 5-phospho-alpha-D-ribose 1-diphosphate [RHEA:25424]
  IMP + diphosphate = hypoxanthine + 5-phospho-alpha-D-ribose 1-diphosphate [RHEA:17973]

Sub-pathway: IMP from inosine
Step 1 of 1: inosine kinase (EC 2.7.1.73). Genes: gsk (EGC82_09080, A0A3G8LUK5)
  guanosine + ATP = GMP + ADP + H(+) [RHEA:27710]
  inosine + ATP = IMP + ADP + H(+) [RHEA:21140]
